Organism: Hyphomicrobium denitrificans ATCC 51888. Proteins placed by automatic annotation (unreviewed entries).

Sub-pathway: dimethylallyl diphosphate from (2E)-4-hydroxy-3-methylbutenyl diphosphate
Step 1 of 1: 4-hydroxy-3-methylbut-2-enyl diphosphate reductase (EC 1.17.7.4). Genes: ispH (Hden_2891, D8JUQ7)
  isopentenyl diphosphate + 2 oxidized [2Fe-2S]-[ferredoxin] + H2O = (2E)-4-hydroxy-3-methylbut-2-enyl diphosphate + 2 reduced [2Fe-2S]-[ferredoxin] + 2 H(+) [RHEA:24488]
  dimethylallyl diphosphate + 2 oxidized [2Fe-2S]-[ferredoxin] + H2O = (2E)-4-hydroxy-3-methylbut-2-enyl diphosphate + 2 reduced [2Fe-2S]-[ferredoxin] + 2 H(+) [RHEA:24825]
Step 1 of 1: 4-hydroxy-3-methylbut-2-enyl diphosphate reductase (EC 1.17.7.4). Genes: ispH (Hden_0480, D8JS42)
  dimethylallyl diphosphate + 2 oxidized [2Fe-2S]-[ferredoxin] + H2O = (2E)-4-hydroxy-3-methylbut-2-enyl diphosphate + 2 reduced [2Fe-2S]-[ferredoxin] + 2 H(+) [RHEA:24825]
  isopentenyl diphosphate + 2 oxidized [2Fe-2S]-[ferredoxin] + H2O = (2E)-4-hydroxy-3-methylbut-2-enyl diphosphate + 2 reduced [2Fe-2S]-[ferredoxin] + 2 H(+) [RHEA:24488]

Sub-pathway: dimethylallyl diphosphate from isopentenyl diphosphate
Step 1 of 1: isopentenyl-diphosphate Delta-isomerase (EC 5.3.3.2). Genes: idi (Hden_0989, D8JUY7)
  isopentenyl diphosphate = dimethylallyl diphosphate [RHEA:23284]

Pathway: dimethylallyl diphosphate biosynthesis (isoprenoid biosynthesis) in Hyphomicrobium denitrificans ATCC 51888.
